CTP biosynthesis via salvage pathway in Myroides odoratus

Class: Pyrimidine metabolism. Proteins placed by automatic annotation (unreviewed entries).

Sub-pathway: CTP from cytidine
Step 1 of 3: uridine/cytidine kinase (EC 2.7.1.48). Genes: udk (NCTC11179_03636, A0A378RWI9)
  uridine + ATP = UMP + ADP + H(+) [RHEA:16825]
  cytidine + ATP = CMP + ADP + H(+) [RHEA:24674]
